A KEGG organism pathway
Organism: Acidihalobacter ferrooxydans (Prokaryotes > Bacteria > other Gammaproteobacteria > Acidihalobacter)
The steps and any description are KEGG's general ones. This genome's genes are matched to them by orthology.

Genes:
- BW247_10480: single-stranded-DNA-specific exonuclease RecJ [K07462; EC 3.1.-.-]
- BW247_05460: hypothetical protein [K03111]
- BW247_13935: single-stranded DNA-binding protein [K03111]
- BW247_00015: DNA replication/repair protein RecF [K03629]
- BW247_09560: DNA repair protein RecO [K03584]
- BW247_06965: recombination protein RecR [K06187]
- BW247_03315: recombinase RecA [K03553]
- BW247_00465: DNA polymerase I [K02335; EC 2.7.7.7]
- BW247_10030: Holliday junction branch migration protein RuvA [K03550]
- BW247_10025: Holliday junction branch migration DNA helicase RuvB [K03551; EC 5.6.2.4]
- BW247_10035: crossover junction endodeoxyribonuclease RuvC [K01159; EC 3.1.21.10]
- BW247_00310: ATP-dependent DNA helicase RecG [K03655; EC 5.6.2.4]
- BW247_05025: hypothetical protein [K03655; EC 5.6.2.4]
- BW247_13705: exodeoxyribonuclease V subunit beta [K03582; EC 3.1.11.5]
- BW247_13710: exodeoxyribonuclease V subunit gamma [K03583; EC 3.1.11.5]
- BW247_13700: exodeoxyribonuclease V subunit alpha [K03581; EC 3.1.11.5]
- BW247_09530: DNA polymerase III subunit alpha [K02337; EC 2.7.7.7]
- BW247_00010: DNA polymerase III subunit beta [K02338; EC 2.7.7.7]
- BW247_04895: DNA polymerase III subunit beta [K02338; EC 2.7.7.7]
- BW247_06955: DNA polymerase III subunit gamma/tau [K02343; EC 2.7.7.7]
- BW247_10810: DNA polymerase III subunit delta [K02340; EC 2.7.7.7]
- BW247_11555: DNA polymerase III subunit delta' [K02341; EC 2.7.7.7]
- BW247_03220: DNA polymerase III subunit epsilon [K02342; EC 2.7.7.7]
- BW247_09215: hypothetical protein [K02339; EC 2.7.7.7]
- BW247_11050: primosomal protein N' [K04066; EC 5.6.2.4]

Name of this pathway: Homologous recombination - Acidihalobacter ferrooxydans
KEGG pathway afy03440
Class: Genetic Information Processing > Replication and repair

Homologous recombination (HR) is essential for the accurate repair of DNA double-strand breaks (DSBs), potentially lethal lesions. HR takes place in the late S-G2 phase of the cell cycle and involves the generation of a single-stranded region of DNA, followed by strand invasion, formation of a Holliday junction, DNA synthesis using the intact strand as a template, branch migration and resolution. It is investigated that RecA/Rad51 family proteins play a central role. The breast cancer susceptibility protein Brca2 and the RecQ helicase BLM (Bloom syndrome mutated) are tumor suppressors that maintain genome integrity, at least in part, through HR.
